Organism: Lactuca sativa
Source: LettuceCyc enzyme list, placed on PMN pathways by enzyme name (computationally predicted pathway/genome database)

Reactions in order:
1. L-tyrosine + H+ => tyramine + CO2 (EC 4.1.1.28, 4.1.1.25)
   enzyme: tyrosine decarboxylase, encoded by LSAT_1_V5_GN_5_181020, LSAT_1_V5_GN_7_30341, LSAT_1_V5_GN_9_70560, LSAT_1_V5_GN_4_140200, LSAT_1_V5_GN_9_97761, LSAT_1_V5_GN_2_2800
2. tyramine + dioxygen + H2O => (4-hydroxyphenyl)acetaldehyde + ammonium + hydrogen peroxide (EC 1.4.3.4)
   no enzyme is linked to this step in the database
3. H+ + (4-hydroxyphenyl)acetaldehyde + NADH => 4-tyrosol + NAD+ (EC 1.1.1.1)
   no enzyme is linked to this step in the database
4. 4-tyrosol + UDP-α-D-glucose => salidroside + UDP + H+
   no enzyme is linked to this step in the database

Genes (6): LSAT_1_V5_GN_5_181020, LSAT_1_V5_GN_7_30341, LSAT_1_V5_GN_9_70560, LSAT_1_V5_GN_4_140200, LSAT_1_V5_GN_9_97761, LSAT_1_V5_GN_2_2800

Pathway name: salidroside biosynthesis

Identifier: PWY-6802
Pathway class: Secondary Metabolite Biosynthesis
Evidence in the reference record: computational

Summary (from the reference record of this pathway):
salidroside is an important pharmaceutical compound isolated from Rhodiola species. These species are mainly found in alpine regions of Asia and Scandinavia. salidroside is an adaptogen with medicinal properties such as anti-fatigue, anti-senescence and anti-radiation effects. Natural habitats are limiting for its continuous supply and the cultivation of this plant requires 4-5 years, therefore, alternate ways to produce salidroside have been explored using in vitro studies. salidroside is a phenylethanoid glycoside and is derived from phenylalanine or L-tyrosine. Over expression of PAL gene did not increase salidroside production as shown in this study [PMID 18426479]. salidroside production, using Rhodiola sachalinensis hairy roots induced by Agrobacterium rhizogenes gave promising yields. The optimal concentration of the precursors; tyrosol, phenylalanine and L-tyrosine along with elicitor concentration was established in this study [PMID 17329834]. salidroside is mainly found in the roots. The glycosylation of tyrosol is the final step of the biosynthesis of salidroside, the glycosyltransferases responsible for salidroside biosynthesis have been isolated [PMID 21497865] and [PMID 17333022]. The biosynthesis of tyrosol was worked out latter; its precursor was thought to be tyramine, which is synthesized from L-tyrosine. The isolation and over expression of a tyrosine decarboxylase resulted in the increase in tyrosol and salidroside production, indicating its role in the biosynthesis of salidroside [PMID 21538102]. Further, in this study [PMID 15227984] it has been shown that red light promotes salidroside production but decreases the plant biomass.
